Thiamine diphosphate biosynthesis in Corynebacterium anserum

Class: Cofactor biosynthesis. Proteins placed by automatic annotation (unreviewed entries).

Sub-pathway: 4-methyl-5-(2-phosphoethyl)-thiazole from 5-(2-hydroxyethyl)-4-methylthiazole
Step 1 of 1: hydroxyethylthiazole kinase (EC 2.7.1.50). Genes: thiM (GP473_01985, A0A7G7YM93)
  5-(2-hydroxyethyl)-4-methylthiazole + ATP = 4-methyl-5-(2-phosphooxyethyl)-thiazole + ADP + H(+) [RHEA:24212]

Sub-pathway: thiamine phosphate from 4-amino-2-methyl-5-diphosphomethylpyrimidine and 4-methyl-5-(2-phosphoethyl)-thiazole
Step 1 of 1: thiamine phosphate synthase (EC 2.5.1.3); hydroxymethylpyrimidine kinase (EC 2.7.1.49); phosphooxymethylpyrimidine kinase (EC 2.7.4.7). Genes: GP473_01995 (A0A7G7YM95)
  4-methyl-5-(2-phosphooxyethyl)-thiazole + 4-amino-2-methyl-5-(diphosphooxymethyl)pyrimidine + H(+) = thiamine phosphate + diphosphate [RHEA:22328]
  2-[(2R,5Z)-2-carboxy-4-methylthiazol-5(2H)-ylidene]ethyl phosphate + 4-amino-2-methyl-5-(diphosphooxymethyl)pyrimidine + 2 H(+) = thiamine phosphate + CO2 + diphosphate [RHEA:47844]
  2-(2-carboxy-4-methylthiazol-5-yl)ethyl phosphate + 4-amino-2-methyl-5-(diphosphooxymethyl)pyrimidine + 2 H(+) = thiamine phosphate + CO2 + diphosphate [RHEA:47848]
  4-amino-5-hydroxymethyl-2-methylpyrimidine + ATP = 4-amino-2-methyl-5-(phosphooxymethyl)pyrimidine + ADP + H(+) [RHEA:23096]
  4-amino-2-methyl-5-(phosphooxymethyl)pyrimidine + ATP = 4-amino-2-methyl-5-(diphosphooxymethyl)pyrimidine + ADP [RHEA:19893]
Step 1 of 1: thiamine phosphate synthase (EC 2.5.1.3). Genes: thiE (GP473_01990, A0A7G7YM94)
  4-methyl-5-(2-phosphooxyethyl)-thiazole + 4-amino-2-methyl-5-(diphosphooxymethyl)pyrimidine + H(+) = thiamine phosphate + diphosphate [RHEA:22328]
  2-(2-carboxy-4-methylthiazol-5-yl)ethyl phosphate + 4-amino-2-methyl-5-(diphosphooxymethyl)pyrimidine + 2 H(+) = thiamine phosphate + CO2 + diphosphate [RHEA:47848]
  2-[(2R,5Z)-2-carboxy-4-methylthiazol-5(2H)-ylidene]ethyl phosphate + 4-amino-2-methyl-5-(diphosphooxymethyl)pyrimidine + 2 H(+) = thiamine phosphate + CO2 + diphosphate [RHEA:47844]
Step 1 of 1: thiamine phosphate synthase (EC 2.5.1.3). Genes: thiE (GP473_08820, A0A7G7YQG8)
  2-(2-carboxy-4-methylthiazol-5-yl)ethyl phosphate + 4-amino-2-methyl-5-(diphosphooxymethyl)pyrimidine + 2 H(+) = thiamine phosphate + CO2 + diphosphate [RHEA:47848]
  2-[(2R,5Z)-2-carboxy-4-methylthiazol-5(2H)-ylidene]ethyl phosphate + 4-amino-2-methyl-5-(diphosphooxymethyl)pyrimidine + 2 H(+) = thiamine phosphate + CO2 + diphosphate [RHEA:47844]
  4-methyl-5-(2-phosphooxyethyl)-thiazole + 4-amino-2-methyl-5-(diphosphooxymethyl)pyrimidine + H(+) = thiamine phosphate + diphosphate [RHEA:22328]

Sub-pathway: thiamine diphosphate from thiamine phosphate
Step 1 of 1: thiamine-phosphate kinase (EC 2.7.4.16). Genes: thiL (GP473_05625, A0A7G7YNY8)
  thiamine phosphate + ATP = thiamine diphosphate + ADP [RHEA:15913]

Not placed at a step:
Member: glycine oxidase (EC 1.4.3.19). Genes: thiO (GP473_08815, A0A7G7YQG7)
  glycine + O2 + H2O = glyoxylate + H2O2 + NH4(+) [RHEA:11532]
Member: thiazole synthase (EC 2.8.1.10). Genes: thiG (GP473_08790, A0A7G7YQG2)
  [ThiS sulfur-carrier protein]-C-terminal-Gly-aminoethanethioate + 2-iminoacetate + 1-deoxy-D-xylulose 5-phosphate = [ThiS sulfur-carrier protein]-C-terminal Gly-Gly + 2-[(2R,5Z)-2-carboxy-4-methylthiazol-5(2H)-ylidene]ethyl phosphate + 2 H2O + H(+) [RHEA:26297]
